Cell wall organisation > hemicellulose > xylan
Sorghum bicolor, MapMan bin assignment (PLAZA 5.0)

Identifier: 21.2.2
Parent bin: Cell wall organisation > hemicellulose
Child terms with annotated genes: Cell wall organisation > hemicellulose > xylan > biosynthesis (35); Cell wall organisation > hemicellulose > xylan > modification and degradation (26)

Cell wall organisation > hemicellulose > xylan > biosynthesis (35):
LOC8054176 LOC8054659 LOC8056044 LOC8056801 LOC8056947 LOC8057657 LOC8058929 LOC8059387 LOC8059388 LOC8059512 LOC8061104 LOC8061105 LOC8061497 LOC8061851 LOC8063129 LOC8063780 LOC8064269 LOC8068487 LOC8071252 LOC8072039 LOC8072217 LOC8072543 LOC8073030 LOC8073034 LOC8074584
LOC8075130 LOC8075735 LOC8077132 LOC8077779 LOC8079058 LOC8079829 LOC8082615 LOC8084039 LOC8085184 LOC8085606

Cell wall organisation > hemicellulose > xylan > modification and degradation (26):
LOC8061353, LOC8057065, LOC8057064, LOC8061893, LOC8057382, LOC8055489, LOC8084991, LOC8056077, LOC8084801, LOC8064763, LOC8067580, LOC8083814, LOC8084032, LOC8067579, Sobic.006G007700, LOC8076627, LOC8055493, LOC8056729, LOC8081433, LOC8061888, LOC8057747, LOC8059759, LOC8055488, LOC8061351, LOC8081057,
LOC8067582
